C4 acid pathway in Microthlaspi erraticum

Class: Photosynthesis. Proteins placed by automatic annotation (unreviewed entries).

Member: glycine transaminase (EC 2.6.1.4); alanine--glyoxylate transaminase (EC 2.6.1.44). Genes: MERR_LOCUS9626 (A0A6D2I1Q2)
  glycine + 2-oxoglutarate = glyoxylate + L-glutamate [RHEA:14089]
  glyoxylate + L-alanine = glycine + pyruvate [RHEA:24248]
Member: alanine--glyoxylate transaminase (EC 2.6.1.44); glycine transaminase (EC 2.6.1.4). Genes: MERR_LOCUS23227 (A0A6D2J8Q0)
  glyoxylate + L-alanine = glycine + pyruvate [RHEA:24248]
  glycine + 2-oxoglutarate = glyoxylate + L-glutamate [RHEA:14089]
Other members. Genes: MERR_LOCUS39726 (A0A6D2KDJ2), MERR_LOCUS39685 (A0A6D2KTK6), MERR_LOCUS43879 (A0A6D2KW54)
